NAD(+) biosynthesis in Anaerotignum neopropionicum

Class: Cofactor biosynthesis. Proteins placed by automatic annotation (unreviewed entries).

Sub-pathway: iminoaspartate from L-aspartate (oxidase route)
Step 1 of 1: L-aspartate oxidase (EC 1.4.3.16). Genes: nadB (CLNEO_18020, A0A136WE46)
  L-aspartate + O2 = iminosuccinate + H2O2 [RHEA:25876]

Sub-pathway: nicotinate D-ribonucleotide from nicotinate
Step 1 of 1: nicotinate phosphoribosyltransferase (EC 6.3.4.21). Genes: pncB2 (CLNEO_27530, A0A136WBL9)
  5-phospho-alpha-D-ribose 1-diphosphate + nicotinate + ATP + H2O = nicotinate beta-D-ribonucleotide + ADP + phosphate + diphosphate [RHEA:36163]

Sub-pathway: nicotinate D-ribonucleotide from quinolinate
Step 1 of 1: nicotinate-nucleotide diphosphorylase (carboxylating) (EC 2.4.2.19). Genes: nadC (CLNEO_18010, A0A136WEJ9)
  nicotinate beta-D-ribonucleotide + CO2 + diphosphate = quinolinate + 5-phospho-alpha-D-ribose 1-diphosphate + 2 H(+) [RHEA:12733]

Sub-pathway: deamido-NAD(+) from nicotinate D-ribonucleotide
Step 1 of 1: nicotinate-nucleotide adenylyltransferase (EC 2.7.7.18); bis(5'-nucleosyl)-tetraphosphatase (symmetrical) (EC 3.6.1.41). Genes: nadD_2 (CLNEO_18870, A0A136WEE0)
  nicotinate beta-D-ribonucleotide + ATP + H(+) = deamido-NAD(+) + diphosphate [RHEA:22860]
  P(1),P(4)-bis(5'-adenosyl) tetraphosphate + H2O = 2 ADP + 2 H(+) [RHEA:24252]

Sub-pathway: NAD(+) from deamido-NAD(+) (L-Gln route)
Step 1 of 1: NAD(+) synthase (glutamine-hydrolyzing) (EC 6.3.5.1). Genes: nadE (CLNEO_28970, A0A136WB67)
  deamido-NAD(+) + L-glutamine + ATP + H2O = L-glutamate + AMP + diphosphate + NAD(+) + H(+) [RHEA:24384]

Not placed at a step:
Other members. Genes: nadA (CLNEO_18030, A0A136WE78)
